Pathway: Phosphotransferase system (PTS) - Lignipirellula cremea
KEGG pathway lcre02060
Organism: Lignipirellula cremea (Prokaryotes > Bacteria > Planctomycetota > Lignipirellula)
Projected from a reference pathway through KEGG orthologs, so not all of it need apply to this organism.
Class: Environmental Information Processing > Membrane transport

[Interactions and regulation (reference wiring, genes placed by orthology)]
  ptsI_1/ptsI_2 activates ptsH by phosphorylation.
  Nitrogen is linked to manP (relation type not given).

[Genes]
  ptsI_1 (Pla8534_13130): Phosphoenolpyruvate-protein phosphotransferase [K08483; EC 2.7.3.9]
  ptsI_2 (Pla8534_26990): Phosphoenolpyruvate-protein phosphotransferase [K08483; EC 2.7.3.9]
  ptsH (Pla8534_12850): Phosphocarrier protein HPr [K02784]
  manP (Pla8534_12840): PTS system mannose-specific EIIBCA component [K02806; EC 2.7.1.-]
